# Coenzyme metabolism > tetrapyrrol biosynthesis > 5-aminolevulinic acid formation > glutamyl-tRNA reductase regulation

Organism: Oryza brachyantha
Source: MapMan bin assignment (PLAZA 5.0)

Coenzyme metabolism > tetrapyrrol biosynthesis > 5-aminolevulinic acid formation > glutamyl-tRNA reductase regulation > regulatory factor (FLU) (2):
- OB01G26990
- OB02G29750

Coenzyme metabolism > tetrapyrrol biosynthesis > 5-aminolevulinic acid formation > glutamyl-tRNA reductase regulation > regulatory factor (GluTRBP) (1):
OB08G17460

Identifier: 7.12.1.3
Parent bin: Coenzyme metabolism > tetrapyrrol biosynthesis > 5-aminolevulinic acid formation
Child terms with annotated genes: Coenzyme metabolism > tetrapyrrol biosynthesis > 5-aminolevulinic acid formation > glutamyl-tRNA reductase regulation > regulatory factor (FLU) (2); Coenzyme metabolism > tetrapyrrol biosynthesis > 5-aminolevulinic acid formation > glutamyl-tRNA reductase regulation > regulatory factor (GluTRBP) (1)
